Vibrio cholerae 2012Env-9

Carbohydrate-active enzymes of this genome, by CAZy family (locus or protein name [GenBank protein]).
Taxonomy ID: 666
Lineage: cellular organisms; Bacteria; Pseudomonadati; Pseudomonadota; Gammaproteobacteria; Vibrionales; Vibrionaceae; Vibrio
Glycoside Hydrolases (GH) in 38 proteins; GlycosylTransferases (GT) in 22 proteins; Polysaccharide Lyases (PL) in 1 proteins; Carbohydrate Esterases (CE) in 4 proteins; Auxiliary Activitys (AA) in 2 proteins; Carbohydrate-Binding Modules (CBM) in 17 proteins

GH1
  NH62_21015 (BglA) [AOY47265.1]
GH2
  NH62_21773 (LacZ) [AOY48000.1]
GH3
  NH62_20214 (ExoII) [AOY46478.1]
GH4
  NH62_20784 (CelF) [AOY47034.1]
GH9
  NH62_20138 [AOY46404.1]
GH13
  NH62_10964 [AOY46183.1]
  NH62_10404 (MalS) [AOY45627.1]
  NH62_20430 (TreC) [AOY46688.1]
GH18
  NH62_10573 [AOY45795.1]
GH18+CBM5
  NH62_20583 [AOY46837.1]
  NH62_10099 [AOY45322.1]
GH19+CBM5
  NH62_20287 [AOY46546.1]
GH20
  NH62_20136 (Chβ-1) [AOY46402.1]
  NH62_21663 (Chβ-2) [AOY47891.1]
GH23
  NH62_22683 (MltC) (fragment) [AOY48827.1]
  NH62_20221 (SlT) [AOY46485.1]
  NH62_20390 [AOY46648.1]
  NH62_21682 (Mltd_1) [AOY47909.1]
GH24
  NH62_10918 [AOY46137.1]
GH32
  NH62_10607 (CscA) [AOY45829.1]
GH36
  NH62_21144 [AOY47392.1]
GH73
  NH62_21638 (FlgJ) [AOY47866.1]
GH77
  NH62_10111 (MalQ) [AOY45334.1]
GH94
  NH62_20135 [AOY46401.1]
GH102
  NH62_21755 (MltA) [AOY47982.1]
GH103
  NH62_21346 [AOY47592.1]
GH108
  NH62_21483 [AOY47728.1]
  NH62_10361 [AOY45584.1]
GH186
  NH62_20788 (MdoG) [AOY47038.1]
GHnc
  NH62_10961 [AOY46180.1]
  NH62_20918 [AOY47168.1]
  NH62_21406 [AOY47652.1]
  NH62_20466 [AOY46721.1]
GT1
  NH62_21915 [AOY48142.1]
GT2
  NH62_20787 (MdoH) [AOY47037.1]
  NH62_22352 [AOY48539.1]
GT4
  NH62_20445 [AOY46700.1]
  NH62_20440 [AOY46695.1]
  NH62_22320 (RfbV) [AOY48507.1]
GT4+CE4
  NH62_22337 (XynD) [AOY48524.1]
GT5
  NH62_21178 (GlgA) [AOY47426.1]
GT9
  NH62_22351 [AOY48538.1]
  NH62_22353 [AOY48540.1]
  NH62_22340 [AOY48527.1]
GT19
  NH62_21692 (LpxB) [AOY47919.1]
GT26
  NH62_20447 [AOY46702.1]
GT28
  NH62_21834 (MurG) [AOY48061.1]
GT30
  NH62_22343 [AOY48530.1]
GT32
  NH62_22342 [AOY48529.1]
GT35
  NH62_10112 (MalP) [AOY45335.1]
GT51
  NH62_20125 (MrcB) [AOY46391.1]
  NH62_22063 [AOY48282.1]
GT119
  NH62_21835 (FtsW) [AOY48062.1]
  NH62_20467 (RodA) [AOY46722.1]
GT121
  NH62_22339 [AOY48526.1]
PLnc
  NH62_20449 (CgiA) [AOY46704.1]
CE4+CBM12+CBM12
  NH62_20780 [AOY47030.1]
CE9
  NH62_20509 (NagA) [AOY46764.1]
CE11
  NH62_21829 (LpxC) [AOY48056.1]
AA10+CBM5
  NH62_11055 [AOY46274.1]
AA10+CBM73
  NH62_10445 [AOY45668.1]
CBM5+CBM73+GH18
  NH62_21343 [AOY47589.1]
CBM5+GH18
  NH62_10646 [AOY45868.1]
CBM41+CBM41+CBM48+GH13
  NH62_22121 [AOY48340.1]
CBM48+GH13
  NH62_10204 (GlgX) [AOY45427.1]
  NH62_10110 [AOY45333.1]
CBM50
  NH62_20056 (NlpD) [AOY46330.1]
  NH62_22502 [AOY48672.1]
CBM50+CBM50+CBM50
  NH62_22224 (AmiB) [AOY48430.1]
  NH62_21683 (Mltd_2) [AOY47910.1]